ROS detoxification in Enterococcus faecalis PC1 1
Subsystem of AGORA2 Enterococcus faecalis PC1 1, a genome-scale metabolic model of Enterococcus faecalis PC1 1, version 2.01. It holds 3 reactions and 7 genes.

1. Superoxide Dismutase, EC 1.15.1.1
   2 proton + 2 superoxide → Hydrogen peroxide + O2  (cytosol)
   Genes: CUI_RS11400 or WP_002361201.1

2. hydrogen peroxide reductase (thioredoxin), EC 1.11.1.7
   Hydrogen peroxide + Reduced thioredoxin → 2 Water + Oxidized thioredoxin  (cytosol)
   Genes: CUI_RS08400 or WP_002361283.1 or WP_002365483.1

3. Hydrogen-Peroxide:Hydrogen-Peroxide Oxidoreductase Ec:1.11.1.6
   2 Hydrogen peroxide → 2 Water + O2  (cytosol)
   Genes: (CUI_RS16250 or WP_002365671.1) or (WP_002365671.1 or CUI_RS16250)